# Protein homeostasis > ubiquitin-proteasome system > ubiquitin-fold protein conjugation > UFM conjugation > ubiquitin-fold protein (UFM)

Organism: Glycine max
Source: MapMan bin assignment (MapMan store resource 533)

Genes assigned to this bin (4):
LOC100306035, LOC100816787, LOC100813127, LOC100815619

Identifier: 19.2.2.6.1
Parent bin: Protein homeostasis > ubiquitin-proteasome system > ubiquitin-fold protein conjugation > UFM conjugation
